Organism: Davidia involucrata
Source: MapMan bin assignment (PLAZA 5.0)

Pattern-triggered immunity (PTI) network (20):
Dinv02222, Dinv10675, Dinv13075, Dinv13932, Dinv14160, Dinv19503, Dinv20099, Dinv24215, Dinv24216, Dinv26020, Dinv30711, Dinv31379, Dinv31929, Dinv33353, Dinv35771, Dinv36408, Dinv38759, Dinv39582, Dinv42706, Dinv44714

Effector-triggered immunity (ETI) network (38):
Dinv01986, Dinv07382, Dinv07998, Dinv11663, Dinv12658, Dinv12778, Dinv13126, Dinv13953, Dinv13958, Dinv16102, Dinv17761, Dinv19181, Dinv20248, Dinv22103, Dinv22105, Dinv22106, Dinv22128, Dinv22303, Dinv22856, Dinv24934, Dinv24935, Dinv24936, Dinv25474, Dinv25477, Dinv25483,
Dinv26600, Dinv29655, Dinv29949, Dinv29950, Dinv31501, Dinv31507, Dinv32052, Dinv35026, Dinv36347, Dinv38201, Dinv39897, Dinv40711, Dinv42397

Defense mechanisms (44):
Dinv00224, Dinv04517, Dinv05728, Dinv06176, Dinv06180, Dinv08665, Dinv09173, Dinv09175, Dinv09679, Dinv12041, Dinv12485, Dinv13058, Dinv15022, Dinv15699, Dinv17374, Dinv20691, Dinv20693, Dinv20716, Dinv21115, Dinv24097, Dinv24213, Dinv24420, Dinv25517, Dinv28125, Dinv28701,
Dinv30864, Dinv32015, Dinv35265, Dinv35420, Dinv36160, Dinv36781, Dinv37449, Dinv39814, Dinv40498, Dinv41264, Dinv41405, Dinv41846, Dinv42744, Dinv42891, Dinv43210, Dinv43357, Dinv43905, Dinv44699, Dinv44701

MapMan bin: External stimuli response > pathogen
Identifier: 26.9
Parent bin: External stimuli response
Child terms with annotated genes: External stimuli response > pathogen > pattern-triggered immunity (PTI) network (20); External stimuli response > pathogen > effector-triggered immunity (ETI) network (38); External stimuli response > pathogen > defense mechanisms (44)
